A KEGG organism pathway
Organism: Mesorhizobium maamorense (Prokaryotes > Bacteria > Alphaproteobacteria > Mesorhizobium)
Derived from the reference map by orthology, which does not show that the pathway is active here.
Only part of this genome's gene assignments is listed here.

Reactions
- di-trans,poly-cis-Undecaprenyl diphosphate => di-trans,poly-cis-Undecaprenyl phosphate. di-trans,poly-cis-Undecaprenyl diphosphate + H2O <=> di-trans,poly-cis-Undecaprenyl phosphate + Orthophosphate (R05627, EC 3.6.1.27). Catalysed by undecaprenyl-diphosphatase: ACIU1A_09905.

This pathway is Teichoic acid biosynthesis - Mesorhizobium maamorense.
KEGG pathway meor00552
Class: Metabolism > Glycan biosynthesis and metabolism

Teichoic acids (TAs) are a class of cell surface glycopolymers found in the cell wall of Gram-positive bacteria. They are anionic polymers consisting of glycerol phosphate (GroP) or ribitol phosphate (RboP) repeat units linked by phosphodiester bonds. There are two types of teichoic acids: wall teichoic acid (WTA), which is attached to peptidoglycan by a disaccharide linkage unit, and lipoteichoic acid (LTA), which is attached to the plasma membrane by the Glc-DAG anchor. The repat units of both WTA and LTA may further be modified by glycosyl residues and/or D-alanine esters, generating structural variations.
